Glycosylphosphatidylinositol-anchor biosynthesis in Periophthalmus magnuspinnatus

Class: Glycolipid biosynthesis. Proteins placed by automatic annotation (unreviewed entries).

Other members. Genes: ENSPMGG00000001123.1 (A0A3B3ZA01), ENSPMGG00000001804.1 (A0A3B3ZBQ7), ENSPMGG00000003923.1 (A0A3B3ZJ84), ENSPMGG00000005313.1 (A0A3B3ZNR4), ENSPMGG00000005686.1 (A0A3B3ZQL2), ENSPMGG00000007114.1 (A0A3B3ZVM6), ENSPMGG00000007450.1 (A0A3B3ZWU6), ENSPMGG00000008104.1 (A0A3B3ZZ24), ENSPMGG00000009973.1 (A0A3B4A614), ENSPMGG00000010806.1 (A0A3B4A9Z0), ENSPMGG00000013202.1 (A0A3B4AHD4), ENSPMGG00000018270.1 (A0A3B4AZL3), ENSPMGG00000020802.1 (A0A3B4B8F6), ENSPMGG00000024044.1 (A0A3B4BJ22)
